Protoheme biosynthesis in Ehrlichia sennetsu str. Miyayama

Class: Porphyrin-containing compound metabolism. Proteins placed by automatic annotation (unreviewed entries).

Sub-pathway: protoheme from protoporphyrin-IX
Step 1 of 1: protoporphyrin ferrochelatase (EC 4.98.1.1); coproporphyrin ferrochelatase (EC 4.99.1.9). Genes: hemH (NSE_0790, Q2GCY1)
  heme b + 2 H(+) = protoporphyrin IX + Fe(2+) [RHEA:22584]
  Fe-coproporphyrin III + 2 H(+) = coproporphyrin III + Fe(2+) [RHEA:49572]
